Pathway: Ascorbate and aldarate metabolism - Mycobacterium liflandii
KEGG pathway mli00053
Organism: Mycobacterium liflandii (Prokaryotes > Bacteria > Actinomycetota > Mycobacterium)
Projected from a reference pathway through KEGG orthologs, so not all of it need apply to this organism.
Class: Metabolism > Carbohydrate metabolism

UDP-GlcA/GalA biosynthesis, UDP-Glc => UDP-GlcA => UDP-GalA (module M00999, complete in this genome)
1) UDP-glucose => UDP-glucuronate. UDP-glucose + H2O + 2 NAD+ <=> UDP-glucuronate + 2 NADH + 2 H+ (R00286, EC 1.1.1.22). Catalysed by UDPglucose 6-dehydrogenase: udgA (MULP_00596).
2) UDP-glucuronate <=> UDP-D-galacturonate (R01385, EC 5.1.3.6). Catalysed by UDP-glucuronate 4-epimerase: MULP_02663.

Further reactions
  L-Xylulose 5-phosphate => L-Ribulose 5-phosphate. L-Ribulose 5-phosphate <=> L-Xylulose 5-phosphate (R03244, EC 5.1.3.22). Catalysed by L-ribulose-5-phosphate 3-epimerase: MULP_03103.
  D-Glucuronolactone <=> D-Glucarate. D-Glucuronolactone + NAD+ + 2 H2O <=> D-Glucarate + NADH + H+ (R02957, EC 1.2.1.3). Catalysed by aldehyde dehydrogenase (NAD+): MULP_00337, MULP_00467, MULP_02641, MULP_04137, aldA_2 (MULP_04523), MULP_04936, aldA (MULP_05171).
  2,5-Dioxopentanoate <=> 2-Oxoglutarate. 2,5-Dioxopentanoate + NADP+ + H2O <=> 2-Oxoglutarate + NADPH + H+ (R00264, EC 1.2.1.3). Catalysed by aldehyde dehydrogenase (NAD+): MULP_00337, MULP_00467, MULP_02641, MULP_04137, aldA_2, MULP_04936, aldA.

Modules complete in this genome
  UDP-GlcA/GalA biosynthesis, UDP-Glc => UDP-GlcA => UDP-GalA (M00999)
